Organism: Streptomyces calvus. Proteins placed by automatic annotation (unreviewed entries).

Member: phosphatidylglycerol--prolipoprotein diacylglyceryl transferase (EC 2.5.1.145). Genes: lgt (CD934_25365, A0A514JWC9)
  L-cysteinyl-[prolipoprotein] + a 1,2-diacyl-sn-glycero-3-phospho-(1'-sn-glycerol) = an S-1,2-diacyl-sn-glyceryl-L-cysteinyl-[prolipoprotein] + sn-glycerol 1-phosphate + H(+) [RHEA:56712]

Pathway: lipoprotein biosynthesis (diacylglyceryl transfer) (protein modification) in Streptomyces calvus.
